A KEGG organism pathway
Organism: Entamoeba dispar (Eukaryotes > Protists > Amoebozoa > Entamoeba)
Genes are placed on KEGG's reference pathway by orthology. The organism may not use every step.

[Reactions]
Phenylpyruvate <=> L-Phenylalanine. L-Phenylalanine + 2-Oxoglutarate <=> Phenylpyruvate + L-Glutamate (R00694, EC 2.6.1.1). Catalysed by aspartate aminotransferase: EDI_198870.
3-(4-Hydroxyphenyl)pyruvate <=> L-Tyrosine. L-Tyrosine + 2-Oxoglutarate <=> 3-(4-Hydroxyphenyl)pyruvate + L-Glutamate (R00734, EC 2.6.1.1). Catalysed by aspartate aminotransferase: EDI_198870.

The pathway described above: Phenylalanine, tyrosine and tryptophan biosynthesis - Entamoeba dispar
KEGG pathway edi00400
Class: Metabolism > Amino acid metabolism
